RNA processing > organelle machinery > RNA homeostasis > ribonuclease activities > endoribonuclease (RNase E)
Marchantia polymorpha, MapMan bin assignment (MapMan store resource 538)

Identifier: 16.6.3.1.1
Parent bin: RNA processing > organelle machinery > RNA homeostasis > ribonuclease activities

Genes assigned to this bin (1):
- mapoly0111s0056
